EMBL GEMs Deinococcus deserti VCD115: Membrane Metabolism
Organism: Deinococcus deserti VCD115
9 reactions.
The model file names no subsystems; reactions are grouped by the subsystem or pathway that their identifiers have in BiGG, VMH, KEGG or MetaCyc, so a group may be only a fragment of its pathway.

1. FASm220
   3 H+ + (S)-Methylmalonyl-CoA + 2 NADPH + Arachidic acid → CO2 + CoA + H2O + 2 NADP+ + Methyl behenic acid  (cytosol)

2. FASm240
   3 H+ + (S)-Methylmalonyl-CoA + 2 NADPH + Methyl behenic acid → CO2 + CoA + H2O + 2 NADP+ + Dimethyl lignoceric acid  (cytosol)

3. FASm260
   3 H+ + (S)-Methylmalonyl-CoA + 2 NADPH + Dimethyl lignoceric acid → CO2 + CoA + H2O + 2 NADP+ + Tri-methyl hexacosanoate  (cytosol)

4. FASm280
   3 H+ + (S)-Methylmalonyl-CoA + 2 NADPH + Tri-methyl hexacosanoate → CO2 + CoA + H2O + 2 NADP+ + Tetra-methyl octacosanoate  (cytosol)

5. PDIMAS
   2 H+ + 2 Tetra-methyl octacosanoate + Phthiocerol A → 2 H2O + Phthiocerol dimycocerosate A (Mtb)  (cytosol)

6. PREPTHS
   14 H+ + 2 Malonyl-CoA + 2 (S)-Methylmalonyl-CoA + 10 NADPH + Eicosanoyl-ACP (n-C20:0) → 2 CO2 + 4 CoA + 5 H2O + 10 NADP+ + Phthiocerol precursor bound ACP  (cytosol)

7. PREPHACPH
   H2O + Phthiocerol precursor bound ACP → Acyl carrier protein + H+ + Phthiocerol precursor  (cytosol)

8. PHTHDLS
   H+ + Phthiocerol precursor → CO2 + Phthiodolone  (cytosol)

9. PHTHS
   S-Adenosyl-L-methionine + NADPH + Phthiodolone → S-Adenosyl-L-homocysteine + NADP+ + Phthiocerol A  (cytosol)